# Lipoic acid metabolism - Hydrogenophaga crassostreae
KEGG pathway hyl00785
Organism: Hydrogenophaga crassostreae (Prokaryotes > Bacteria > Betaproteobacteria > Hydrogenophaga)
The steps and any description are KEGG's general ones. This genome's genes are matched to them by orthology.
Only part of this genome's gene assignments is listed here.
Class: Metabolism > Metabolism of cofactors and vitamins

Pyruvate oxidation, pyruvate => acetyl-CoA (module M00307, complete in this genome)
(1) Pyruvate + Thiamin diphosphate => 2-(alpha-Hydroxyethyl)thiamine diphosphate. Pyruvate + Thiamin diphosphate <=> 2-(alpha-Hydroxyethyl)thiamine diphosphate + CO2 (R00014, EC 1.2.4.1). Catalysed by pyruvate dehydrogenase E1 component: LPB072_01585, LPB072_10620.
(2) 2-(alpha-Hydroxyethyl)thiamine diphosphate + Enzyme N6-(lipoyl)lysine <=> [Dihydrolipoyllysine-residue acetyltransferase] S-acetyldihydrolipoyllysine + Thiamin diphosphate (R03270, EC 1.2.4.1). Catalysed by pyruvate dehydrogenase E1 component: LPB072_01585, LPB072_10620.
(3) [Dihydrolipoyllysine-residue acetyltransferase] S-acetyldihydrolipoyllysine => Acetyl-CoA + Enzyme N6-(dihydrolipoyl)lysine. Acetyl-CoA + Enzyme N6-(dihydrolipoyl)lysine <=> CoA + [Dihydrolipoyllysine-residue acetyltransferase] S-acetyldihydrolipoyllysine (R02569, EC 2.3.1.12). Catalysed by pyruvate dehydrogenase E2 component (dihydrolipoyllysine-residue acetyltransferase): LPB072_10625.
  Alternative to steps 1-3: Pyruvate => Acetyl-CoA. Pyruvate + CoA + NAD+ <=> Acetyl-CoA + CO2 + NADH + H+ (R00209, EC 1.2.1.104). Catalysed by pyruvate dehydrogenase E1 component: LPB072_01585, LPB072_10620; dihydrolipoyl dehydrogenase: LPB072_10630, LPB072_10710; pyruvate dehydrogenase E2 component (dihydrolipoyllysine-residue acetyltransferase): LPB072_10625.
(4) Enzyme N6-(dihydrolipoyl)lysine <=> Enzyme N6-(lipoyl)lysine. Enzyme N6-(dihydrolipoyl)lysine + NAD+ <=> Enzyme N6-(lipoyl)lysine + NADH + H+ (R07618, EC 1.8.1.4). Catalysed by dihydrolipoyl dehydrogenase: LPB072_10630, LPB072_10710.

Lipoic acid biosynthesis, plants and bacteria, octanoyl-ACP => dihydrolipoyl-E2/H (module M00881, complete in this genome)
(1) Octanoyl-[acp] => [Lipoyl-carrier protein E2]-N6-octanoyl-L-lysine. Octanoyl-[acp] + Lipoyl-carrier protein E2 <=> [Lipoyl-carrier protein E2]-N6-octanoyl-L-lysine + Acyl-carrier protein (R12427, EC 2.3.1.181). Catalysed by lipoyl(octanoyl) transferase: LPB072_03265.
(2) [Lipoyl-carrier protein E2]-N6-octanoyl-L-lysine => Enzyme N6-(dihydrolipoyl)lysine. [Lipoyl-carrier protein E2]-N6-octanoyl-L-lysine + [Fe-S] cluster scaffold protein carrying a [4Fe-4S]2+ cluster + 2 S-Adenosyl-L-methionine + 2 Reduced [2Fe-2S] ferredoxin + 8 H+ <=> Enzyme N6-(dihydrolipoyl)lysine + [Fe-S] cluster scaffold protein + 2 Hydrogen sulfide + 4 Fe2+ + 2 L-Methionine + 2 5'-Deoxyadenosine + 2 Oxidized [2Fe-2S] ferredoxin (R12423, EC 2.8.1.8). Catalysed by lipoyl synthase: LPB072_03260.
(3) From the substrate of step 1: Octanoyl-[acp] => [Glycine cleavage system H]-N6-octanoyl-L-lysine. Octanoyl-[acp] + Glycine cleavage system H <=> [Glycine cleavage system H]-N6-octanoyl-L-lysine + Acyl-carrier protein (R12428, EC 2.3.1.181). Catalysed by lipoyl(octanoyl) transferase: LPB072_03265.
(4) [Glycine cleavage system H]-N6-octanoyl-L-lysine => Dihydrolipoylprotein. [Glycine cleavage system H]-N6-octanoyl-L-lysine + [Fe-S] cluster scaffold protein carrying a [4Fe-4S]2+ cluster + 2 S-Adenosyl-L-methionine + 2 Reduced [2Fe-2S] ferredoxin + 8 H+ <=> Dihydrolipoylprotein + [Fe-S] cluster scaffold protein + 2 Hydrogen sulfide + 4 Fe2+ + 2 L-Methionine + 2 5'-Deoxyadenosine + 2 Oxidized [2Fe-2S] ferredoxin (R12424, EC 2.8.1.8). Catalysed by lipoyl synthase: LPB072_03260.

Glycine cleavage system (module M00621, complete in this genome)
(1) Glycine + Lipoylprotein <=> [Protein]-S8-aminomethyldihydrolipoyllysine + CO2 (R03425, EC 1.4.4.2). Catalysed by glycine cleavage system P protein (glycine dehydrogenase): LPB072_08280.
(2) [Protein]-S8-aminomethyldihydrolipoyllysine + Tetrahydrofolate <=> Dihydrolipoylprotein + 5,10-Methylenetetrahydrofolate + Ammonia (R04125, EC 2.1.2.10). Catalysed by glycine cleavage system T protein (aminomethyltransferase): gcvT (LPB072_08295).
(3) Dihydrolipoylprotein <=> Lipoylprotein. Dihydrolipoylprotein + NAD+ <=> Lipoylprotein + NADH + H+ (R03815, EC 1.8.1.4). Catalysed by dihydrolipoyl dehydrogenase: LPB072_10630, LPB072_10710.
(4) From the substrate of step 2: Glycine + Tetrahydrofolate => Ammonia + 5,10-Methylenetetrahydrofolate. Glycine + Tetrahydrofolate + NAD+ <=> 5,10-Methylenetetrahydrofolate + Ammonia + CO2 + NADH + H+ (R01221, EC 1.4.1.27). Catalysed by glycine cleavage system P protein (glycine dehydrogenase): LPB072_08280; dihydrolipoyl dehydrogenase: LPB072_10630, LPB072_10710; glycine cleavage system T protein (aminomethyltransferase): gcvT.

Further reactions
  [Dihydrolipoyllysine-residue succinyltransferase] S-glutaryldihydrolipoyllysine => Enzyme N6-(dihydrolipoyl)lysine + Glutaryl-CoA. Glutaryl-CoA + Enzyme N6-(dihydrolipoyl)lysine <=> CoA + [Dihydrolipoyllysine-residue succinyltransferase] S-glutaryldihydrolipoyllysine (R02571, EC 2.3.1.61). Catalysed by 2-oxoglutarate dehydrogenase E2 component (dihydrolipoamide succinyltransferase): LPB072_10705.
  [Dihydrolipoyllysine-residue succinyltransferase] S-succinyldihydrolipoyllysine => Succinyl-CoA + Enzyme N6-(dihydrolipoyl)lysine. Succinyl-CoA + Enzyme N6-(dihydrolipoyl)lysine <=> CoA + [Dihydrolipoyllysine-residue succinyltransferase] S-succinyldihydrolipoyllysine (R02570, EC 2.3.1.61). Catalysed by 2-oxoglutarate dehydrogenase E2 component (dihydrolipoamide succinyltransferase): LPB072_10705.

Modules complete in this genome
  Glycine cleavage system (M00621)
  Pyruvate oxidation, pyruvate => acetyl-CoA (M00307)
  Lipoic acid biosynthesis, plants and bacteria, octanoyl-ACP => dihydrolipoyl-E2/H (M00881)
